Glyoxylate and dicarboxylate metabolism in Lelliottia amnigena
Subsystem of Lelliottia_amnigena_S10_bc10__testmultiplegenomes_RAST_fbamodel_SEED_model (TheMEMOLab/SalmonMicrobialGenomeAtlas_SMGA), a genome-scale metabolic model of Lelliottia amnigena. It holds 10 reactions and 27 genes.
The model file names no subsystems; reactions are grouped by the subsystem or pathway that their identifiers have in BiGG, VMH, KEGG or MetaCyc, so a group may be only a fragment of its pathway.

1. isocitrate glyoxylate lyase succinate forming (rxn00336_c0), EC 4.1.3.1
   Isocitrate => Succinate + Glyoxalate  (cytosol_0)
   Genes: Lelliottia_amnigena_S10_bc10__testmultiplegenomes.RAST.CDS.3123 or Lelliottia_amnigena_S10_bc10__testmultiplegenomes.RAST.CDS.3122

2. Glycolate:NAD+ oxidoreductase (rxn00512_c0), EC 1.1.1.26, 1.1.1.29, 1.1.99.14
   NADH + Glyoxalate + H+ => NAD + Glycolate  (cytosol_0)
   Genes: Lelliottia_amnigena_S10_bc10__testmultiplegenomes.RAST.CDS.4645 or Lelliottia_amnigena_S10_bc10__testmultiplegenomes.RAST.CDS.4644

3. 4 hydroxy 2 oxoglutarate glyoxylate lyase pyruvate forming (rxn00328_c0), EC 4.1.3.16, 4.1.3.42
   4-Hydroxy-2-oxoglutarate <=> Pyruvate + Glyoxalate  (cytosol_0)
   Genes: Lelliottia_amnigena_S10_bc10__testmultiplegenomes.RAST.CDS.568 and Lelliottia_amnigena_S10_bc10__testmultiplegenomes.RAST.CDS.568

4. hydrogen-peroxide:hydrogen-peroxide oxidoreductase (rxn00006_c0), EC 1.11.1.21, 1.11.1.6
   2 H2O + O2 => 2 H2O2  (cytosol_0)
   Genes: (Lelliottia_amnigena_S10_bc10__testmultiplegenomes.RAST.CDS.2689 or Lelliottia_amnigena_S10_bc10__testmultiplegenomes.RAST.CDS.2688) or Lelliottia_amnigena_S10_bc10__testmultiplegenomes.RAST.CDS.4852

5. Glycerate NAD plus oxidoreductase (rxn01280_c0), EC 1.1.1.60
   NAD + Glycerate <=> NADH + H+ + Tartronate semialdehyde  (cytosol_0)
   Genes: Lelliottia_amnigena_S10_bc10__testmultiplegenomes.RAST.CDS.2129

6. Glycerate NADP plus oxidoreductase (rxn01281_c0), EC 1.1.1.60
   NADP + Glycerate <=> NADPH + H+ + Tartronate semialdehyde  (cytosol_0)
   Genes: Lelliottia_amnigena_S10_bc10__testmultiplegenomes.RAST.CDS.2129

7. glycolaldehyde:NAD+ oxidoreductase (rxn00979_c0), EC 1.2.1.21
   H2O + NAD + Glycolaldehyde => NADH + 2 H+ + Glycolate  (cytosol_0)
   Genes: Lelliottia_amnigena_S10_bc10__testmultiplegenomes.RAST.CDS.5337 or Lelliottia_amnigena_S10_bc10__testmultiplegenomes.RAST.CDS.5336 or Lelliottia_amnigena_S10_bc10__testmultiplegenomes.RAST.CDS.5335

8. 10-Formyltetrahydrofolate amidohydrolase (rxn00691_c0), EC 3.5.1.10
   H2O + 10-Formyltetrahydrofolate => Formate + H+ + Tetrahydrofolate  (cytosol_0)
   Genes: Lelliottia_amnigena_S10_bc10__testmultiplegenomes.RAST.CDS.416

9. Formate:NAD+ oxidoreductase (rxn00371_c0), EC 1.17.1.9, 1.2.1.2
   NAD + Formate => NADH + CO2  (cytosol_0)
   Genes: (Lelliottia_amnigena_S10_bc10__testmultiplegenomes.RAST.CDS.4928 or Lelliottia_amnigena_S10_bc10__testmultiplegenomes.RAST.CDS.78) or Lelliottia_amnigena_S10_bc10__testmultiplegenomes.RAST.CDS.2757 or (Lelliottia_amnigena_S10_bc10__testmultiplegenomes.RAST.CDS.80 or Lelliottia_amnigena_S10_bc10__testmultiplegenomes.RAST.CDS.82 or Lelliottia_amnigena_S10_bc10__testmultiplegenomes.RAST.CDS.81) or Lelliottia_amnigena_S10_bc10__testmultiplegenomes.RAST.CDS.460 or (Lelliottia_amnigena_S10_bc10__testmultiplegenomes.RAST.CDS.4926 or Lelliottia_amnigena_S10_bc10__testmultiplegenomes.RAST.CDS.2755 or Lelliottia_amnigena_S10_bc10__testmultiplegenomes.RAST.CDS.2754) or (Lelliottia_amnigena_S10_bc10__testmultiplegenomes.RAST.CDS.79 or Lelliottia_amnigena_S10_bc10__testmultiplegenomes.RAST.CDS.4927) or Lelliottia_amnigena_S10_bc10__testmultiplegenomes.RAST.CDS.2756

10. 2-Phosphoglycolate phosphohydrolase (rxn00980_c0), EC 3.1.3.18
   H2O + 2-Phosphoglycolate => Phosphate + Glycolate  (cytosol_0)
   Genes: Lelliottia_amnigena_S10_bc10__testmultiplegenomes.RAST.CDS.2386

Genes: Lelliottia_amnigena_S10_bc10__testmultiplegenomes.RAST.CDS.3123, Lelliottia_amnigena_S10_bc10__testmultiplegenomes.RAST.CDS.3122, Lelliottia_amnigena_S10_bc10__testmultiplegenomes.RAST.CDS.4645, Lelliottia_amnigena_S10_bc10__testmultiplegenomes.RAST.CDS.4644, Lelliottia_amnigena_S10_bc10__testmultiplegenomes.RAST.CDS.2689, Lelliottia_amnigena_S10_bc10__testmultiplegenomes.RAST.CDS.2688, Lelliottia_amnigena_S10_bc10__testmultiplegenomes.RAST.CDS.4852, Lelliottia_amnigena_S10_bc10__testmultiplegenomes.RAST.CDS.4928, Lelliottia_amnigena_S10_bc10__testmultiplegenomes.RAST.CDS.78, Lelliottia_amnigena_S10_bc10__testmultiplegenomes.RAST.CDS.2757, Lelliottia_amnigena_S10_bc10__testmultiplegenomes.RAST.CDS.80, Lelliottia_amnigena_S10_bc10__testmultiplegenomes.RAST.CDS.82, Lelliottia_amnigena_S10_bc10__testmultiplegenomes.RAST.CDS.81, Lelliottia_amnigena_S10_bc10__testmultiplegenomes.RAST.CDS.460, Lelliottia_amnigena_S10_bc10__testmultiplegenomes.RAST.CDS.4926, Lelliottia_amnigena_S10_bc10__testmultiplegenomes.RAST.CDS.2755, Lelliottia_amnigena_S10_bc10__testmultiplegenomes.RAST.CDS.2754, Lelliottia_amnigena_S10_bc10__testmultiplegenomes.RAST.CDS.79, Lelliottia_amnigena_S10_bc10__testmultiplegenomes.RAST.CDS.4927, Lelliottia_amnigena_S10_bc10__testmultiplegenomes.RAST.CDS.2756, Lelliottia_amnigena_S10_bc10__testmultiplegenomes.RAST.CDS.2129, Lelliottia_amnigena_S10_bc10__testmultiplegenomes.RAST.CDS.5337, Lelliottia_amnigena_S10_bc10__testmultiplegenomes.RAST.CDS.5336, Lelliottia_amnigena_S10_bc10__testmultiplegenomes.RAST.CDS.5335, Lelliottia_amnigena_S10_bc10__testmultiplegenomes.RAST.CDS.568, Lelliottia_amnigena_S10_bc10__testmultiplegenomes.RAST.CDS.416, Lelliottia_amnigena_S10_bc10__testmultiplegenomes.RAST.CDS.2386